AGORA2 Akkermansia muciniphila YL44: Lipopolysaccharide biosynthesis
Organism: Akkermansia muciniphila YL44
30 reactions and 11 genes.

1. 3-deoxy-D-manno-octulosonic-acid 8-phosphate synthease, reversible, EC 2.5.1.55
   D-Arabinose 5-phosphate + Water + Phosphoenolpyruvate <=> 3-Deoxy-D-manno-octulosonate 8-phosphate + hydrogenphosphate  (cytosol)
   Genes: Akkermansia_muciniphila_YL44__.RAST.CDS.2384
   MetaNetX MNXR3176

2. 3-Deoxy-D-manno-octulosonate synthase, EC 4.1.2.23
   D-Arabinose + Pyruvate => 3-Deoxy-D-manno-2-octulosonate  (cytosol)
   MetaNetX MNXR7083

3. 3-deoxy-manno-octulosonate cytidylyltransferase, EC 2.7.7.38
   CTP + 3-Deoxy-D-manno-2-octulosonate => CMP-3-deoxy-D-manno-octulosonate + Diphosphate  (cytosol)
   Genes: Akkermansia_muciniphila_YL44__.RAST.CDS.1791
   MetaNetX MNXR69298

4. 3-deoxy-D-manno-octulosonic acid transferase, EC 2.4.99.13
   CMP-3-deoxy-D-manno-octulosonate + KDO-lipid IV(A) <=> CMP + proton + KDO(2)-lipid IV(A)  (cytosol)
   MetaNetX MNXR3620

5. Endotoxin Synthesis (lauroyl transferase), EC 2.3.1.-
   Dodecanoyl-ACP (n-C12:0ACP) + KDO(2)-lipid IV(A) => acyl carrier protein + KDO(2)-lipid IV(A) with laurate  (cytosol)
   Genes: Akkermansia_muciniphila_YL44__.RAST.CDS.741
   MetaNetX MNXR37169

6. Endotoxin Synthesis (myristoyl transferase), EC 2.3.1.-
   KDO(2)-lipid IV(A) with laurate + Myristoyl-ACP (n-C14:0ACP) => acyl carrier protein + KDO(2)-lipid (A)  (cytosol)
   MetaNetX MNXR26675

7. heptosyltransferase I (LPS core synthesis), EC 2.4.1.-
   ADP-L-glycero-D-manno-heptose + KDO(2)-lipid (A) => ADP + proton + heptosyl-kdo2-lipidA  (cytosol)
   MetaNetX MNXR2941

8. heptosyltransferase II (LPS core synthesis), EC 2.4.1.-
   ADP-L-glycero-D-manno-heptose + heptosyl-kdo2-lipidA => ADP + proton + heptosyl-heptosyl-kdo2-lipidA  (cytosol)
   Genes: Akkermansia_muciniphila_YL44__.RAST.CDS.2486
   MetaNetX MNXR2942

9. LPS heptose kinase I (LPS core synthesis), EC 2.7.1.166
   ATP + heptosyl-heptosyl-kdo2-lipidA => ADP + proton + phospho-heptosyl-heptosyl-kdo2-lipidA  (cytosol)
   MetaNetX MNXR69227

10. heptosyltransferase III (LPS core synthesis), EC 2.4.1.-
   ADP-L-glycero-D-manno-heptose + phospho-heptosyl-heptosyl-kdo2-lipidA => ADP + proton + heptosyl-phospho-heptosyl-heptosyl-kdo2-lipidA  (cytosol)
   MetaNetX MNXR83108

11. LPS heptose kinase II (LPS core synthesis), EC 2.7.1.167
   ATP + heptosyl-phospho-heptosyl-heptosyl-kdo2-lipidA => ADP + proton + phospho-heptosyl-phospho-heptosyl-heptosyl-kdo2-lipidA  (cytosol)
   MetaNetX MNXR69228

12. 3-deoxy-D-manno-octulosonic acid transferase III (LPS core biosynthesis), EC 2.4.99.12
   CMP-3-deoxy-D-manno-octulosonate + phospho-heptosyl-phospho-heptosyl-heptosyl-kdo2-lipidA => CMP + proton + kdo-phospho-heptosyl-phospho-heptosyl-heptosyl-kdo2-lipidA  (cytosol)
   MetaNetX MNXR69478

13. rhamnosyltransferase I (LPS core biosynthesis), EC 2.4.1.-
   dTDP-L-rhamnose + kdo-phospho-heptosyl-phospho-heptosyl-heptosyl-kdo2-lipidA => dTDP + proton + inner core oligosaccharide lipid A (E coli)  (cytosol)
   MetaNetX MNXR94267

14. glucosyltransferase I (LPS core synthesis), EC 2.4.1.-
   inner core oligosaccharide lipid A (E coli) + UDPglucose => glucosyl-inner core oligosaccharide lipid A + proton + UDP  (cytosol)
   MetaNetX MNXR94192

15. galactosyltransferase I (LPS core synthesis), EC 2.4.1.-
   glucosyl-inner core oligosaccharide lipid A + UDPglucose => galactosyl-glucosyl-inner core oligosaccharide lipid A + proton + UDP  (cytosol)
   MetaNetX MNXR69104

16. glucosyltransferase II (LPS core synthesis), EC 2.4.1.-
   galactosyl-glucosyl-inner core oligosaccharide lipid A + UDPglucose => glucosyl-galactosyl-glucosyl-inner core oligosaccharide lipid A + proton + UDP  (cytosol)
   MetaNetX MNXR69158

17. glucosyltransferase III (LPS core synthesis), EC 2.4.1.-
   glucosyl-galactosyl-glucosyl-inner core oligosaccharide lipid A + UDPglucose => glucosyl-glucosyl-galactosyl-glucosyl-inner core oligosaccharide lipid A + proton + UDP  (cytosol)
   Genes: Akkermansia_muciniphila_YL44__.RAST.CDS.2338
   MetaNetX MNXR69159

18. heptosyltransferase IV (LPS core synthesis), EC 2.4.1.56
   ADP-L-glycero-D-manno-heptose + glucosyl-glucosyl-galactosyl-glucosyl-inner core oligosaccharide lipid A => ADP + core oligosaccharide lipid A + proton  (cytosol)
   MetaNetX MNXR83109

19. 3-deoxy-D-manno-octulosonic acid transferase, EC 2.4.99.12
   CMP-3-deoxy-D-manno-octulosonate + 2,3,23-Tetrakis(beta-hydroxymyristoyl)-D-glucosaminyl-1,6-beta-D-glucosamine 1,4-bisphosphate => CMP + proton + KDO-lipid IV(A)  (cytosol)
   MetaNetX MNXR3619

20. sedoheptulose 7-phosphate isomerase (reversible), EC 5.3.1.-
   Sedoheptulose 7-phosphate <=> D-Glycero-D-manno-heptose 7-phosphate  (cytosol)
   MetaNetX MNXR19002

21. D-glycero-D-manno-heptose 7-phosphate kinase, EC 2.7.1.167, 2.7.7.70
   ATP + D-Glycero-D-manno-heptose 7-phosphate => ADP + D-Glycero-D-manno-heptose 1,7-bisphosphate + proton  (cytosol)
   MetaNetX MNXR58824

22. D-glycero-D-manno-heptose 1,7-bisphosphate phosphatase, EC 3.1.3.82, 3.1.3.83
   D-Glycero-D-manno-heptose 1,7-bisphosphate + Water => D-Glycero-D-manno-heptose 1-phosphate + hydrogenphosphate  (cytosol)
   Genes: Akkermansia_muciniphila_YL44__.RAST.CDS.2066
   MetaNetX MNXR2786

23. D-glycero-D-manno-hepose 1-phosphate adenyltransferase, EC 2.7.1.167, 2.7.7.70
   ATP + D-Glycero-D-manno-heptose 1-phosphate + proton => ADP-D-glycero-D-manno-heptose + Diphosphate  (cytosol)
   MetaNetX MNXR74523

24. ADP-D-glycero-D-manno-heptose epimerase, EC 5.1.3.20
   ADP-D-glycero-D-manno-heptose => ADP-L-glycero-D-manno-heptose  (cytosol)
   Genes: Akkermansia_muciniphila_YL44__.RAST.CDS.2487
   MetaNetX MNXR74422

25. dTDP-4-dehydrorhamnose reductase, reversible, EC 1.1.1.133
   dTDP-4-dehydro-6-deoxy-L-mannose(2-) + proton + Nicotinamide adenine dinucleotide phosphate - reduced <=> dTDP-L-rhamnose + Nicotinamide adenine dinucleotide phosphate  (cytosol)
   Genes: Akkermansia_muciniphila_YL44__.RAST.CDS.1110
   MetaNetX MNXR69950

26. UDP-3-O-acetylglucosamine deacetylase, EC 3.5.1.108
   Water + UDP-3-O-(3-hydroxytetradecanoyl)-N-acetylglucosamine => Acetate + UDP-3-O-(3-hydroxytetradecanoyl)-D-glucosamine  (cytosol)
   MetaNetX MNXR56025

27. UDP-3-O-(3-hydroxymyristoyl)glucosamine acyltransferase, EC 2.3.1.191
   (R)-3-Hydroxytetradecanoyl-[acyl-carrier protein] + UDP-3-O-(3-hydroxytetradecanoyl)-D-glucosamine => acyl carrier protein + proton + UDP-2,3-bis(3-hydroxytetradecanoyl)glucosamine  (cytosol)
   Genes: Akkermansia_muciniphila_YL44__.RAST.CDS.2059
   MetaNetX MNXR38093

28. Lipid A disaccaride synthase, EC 2.4.1.182
   2,3-Bis(3-hydroxytetradecanoyl)-beta-D-glucosaminyl 1-phosphate + UDP-2,3-bis(3-hydroxytetradecanoyl)glucosamine => proton + Lipid A Disaccharide + UDP  (cytosol)
   Genes: Akkermansia_muciniphila_YL44__.RAST.CDS.1373
   MetaNetX MNXR55674

29. Tetraacyldisaccharide 4kinase, EC 2.7.1.130
   ATP + Lipid A Disaccharide => ADP + proton + 2,3,23-Tetrakis(beta-hydroxymyristoyl)-D-glucosaminyl-1,6-beta-D-glucosamine 1,4-bisphosphate  (cytosol)
   Genes: Akkermansia_muciniphila_YL44__.RAST.CDS.2259
   MetaNetX MNXR5010

30. UDP-sugar hydrolase, EC 3.6.1.45
   Water + UDP-2,3-bis(3-hydroxytetradecanoyl)glucosamine => 2 proton + 2,3-Bis(3-hydroxytetradecanoyl)-beta-D-glucosaminyl 1-phosphate + UMP  (cytosol)
   MetaNetX MNXR5314